Methane metabolism in unclassified Saccharopolyspora (metagenomic species pangenome msp_1818)
Subsystem of Gut microbiome atlas model msp_1818, a genome-scale metabolic model of unclassified Saccharopolyspora (metagenomic species pangenome msp_1818). It holds 4 reactions.
The model file names no subsystems; reactions are grouped by the subsystem or pathway that their identifiers have in BiGG, VMH, KEGG or MetaCyc, so a group may be only a fragment of its pathway.

reaction | equation | compartment | EC | gene rule | PMID
S-(hydroxymethyl)glutathione dehydrogenase | NAD + S-(Hydroxymethyl)glutathione -> NADH + H+ + S-Formylglutathione | cytosol | 1.1.1.284 | - | -
ATP:D-fructose-6-phosphate 1-phosphotransferase | ATP + D-fructose-6-phosphate -> ADP + D-fructose-1,6-bisphosphate | cytosol | 2.7.1.11 | - | -
D-Fructose-1,6-bisphosphate 1-phosphohydrolase | H2O + D-fructose-1,6-bisphosphate -> Phosphate + H+ + D-fructose-6-phosphate | cytosol | 3.1.3.11 | - | -
D-Fructose-1,6-bisphosphate D-glyceraldehyde-3-phosphate-lyase | D-fructose-1,6-bisphosphate <-> Glycerone-phosphate + Glyceraldehyde3-phosphate | cytosol | 4.1.2.13 | - | -